# Vesicle trafficking > post-Golgi trafficking > vesicle tethering > RAB-GTPase membrane association > RAB-GDI displacement factor (GDF) activities

Organism: Oryza sativa ssp. indica
Source: MapMan bin assignment (PLAZA 5.0)

Vesicle trafficking > post-Golgi trafficking > vesicle tethering > RAB-GTPase membrane association > RAB-GDI displacement factor (GDF) activities > A-class Rab-GDF protein (2):
OsR498G0102330000.01, OsR498G0510976700.01

Vesicle trafficking > post-Golgi trafficking > vesicle tethering > RAB-GTPase membrane association > RAB-GDI displacement factor (GDF) activities > B-G-class Rab-GDF protein (6):
- OsR498G0307023100.01
- OsR498G0100339800.01
- OsR498G0509960000.01
- OsR498G0511029900.01
- OsR498G0102253600.01
- OsR498G1119296700.01

Vesicle trafficking > post-Golgi trafficking > vesicle tethering > RAB-GTPase membrane association > RAB-GDI displacement factor (GDF) activities > H-class Rab-GDF protein (1):
OsR498G0916762900.01

Identifier: 22.3.4.4.3
Parent bin: Vesicle trafficking > post-Golgi trafficking > vesicle tethering > RAB-GTPase membrane association
Child terms with annotated genes: Vesicle trafficking > post-Golgi trafficking > vesicle tethering > RAB-GTPase membrane association > RAB-GDI displacement factor (GDF) activities > A-class Rab-GDF protein (2); Vesicle trafficking > post-Golgi trafficking > vesicle tethering > RAB-GTPase membrane association > RAB-GDI displacement factor (GDF) activities > B-G-class Rab-GDF protein (6); Vesicle trafficking > post-Golgi trafficking > vesicle tethering > RAB-GTPase membrane association > RAB-GDI displacement factor (GDF) activities > H-class Rab-GDF protein (1)
